Organism: Calamus simplicifolius
Source: MapMan bin assignment (PLAZA 5.0)

Genes assigned to this bin (20):
CALSI_Maker00033120, CALSI_Maker00019980, CALSI_Maker00035220, CALSI_Maker00029287, CALSI_Maker00043206, CALSI_Maker00039523, CALSI_Maker00047647, CALSI_Maker00013777, CALSI_Maker00039517, CALSI_Maker00020046, CALSI_Maker00034771, CALSI_Maker00018753, CALSI_Maker00044255, CALSI_Maker00045798, CALSI_Maker00011359, CALSI_Maker00044245, CALSI_Maker00040143, CALSI_Maker00037174, CALSI_Maker00037901, CALSI_Maker00005061

MapMan bin: Protein modification > phosphorylation > TKL protein kinase superfamily > LRR-X protein kinase families > protein kinase (LRR-Xb)
Identifier: 18.4.1.10.2
Parent bin: Protein modification > phosphorylation > TKL protein kinase superfamily > LRR-X protein kinase families
